Pathway: Limonene and pinene degradation - Fuscovulum ytuae
KEGG pathway fyt00903
Organism: Fuscovulum ytuae (Prokaryotes > Bacteria > Alphaproteobacteria > Fuscovulum)
Projected from a reference pathway through KEGG orthologs, so not all of it need apply to this organism.
Only part of this genome's gene assignments is listed here.
Class: Metabolism > Metabolism of terpenoids and polyketides

Reactions:
Perillyl aldehyde => Perillic acid. Perillyl aldehyde + H2O + NAD+ <=> Perillic acid + NADH + H+ (R06366, EC 1.2.1.3). Catalysed by aldehyde dehydrogenase (NAD+): QF092_02115, QF092_14170, QF092_16260.
